AGORA2 Flavonifractor plautii ERR1022420: Pentose phosphate pathway
Organism: Flavonifractor plautii ERR1022420
14 reactions and 34 genes.

1. Deoxyribokinase (DRBK), EC 2.7.1.15
   ATP + 2-deoxy-D-ribose → 2-deoxy-D-ribose 5-phosphate(2-) + ADP + H+  (cytosol)
   Genes: ERR1022420.contigs.RAST.CDS.4854 or ERR1022420.contigs.RAST.CDS.2717 or ERR1022420.contigs.RAST.CDS.2014

2. 2-Deoxy-D-ribose-5-phosphate acetaldehyde-lyase (DRPAr), EC 4.1.2.4
   2-deoxy-D-ribose 5-phosphate(2-) ⇌ Acetaldehyde + Glyceraldehyde 3-phosphate  (cytosol)
   Genes: ERR1022420.contigs.RAST.CDS.2056 or ERR1022420.contigs.RAST.CDS.6800

3. 2-dehydro-3-deoxy-D-gluconate-6-phosphate (EDA_R), EC 4.1.2.14
   2-Dehydro-3-deoxy-D-gluconate 6-phosphate ⇌ Glyceraldehyde 3-phosphate + Pyruvate  (cytosol)
   Genes: (ERR1022420.contigs.RAST.CDS.5792 or ERR1022420.contigs.RAST.CDS.851 or ERR1022420.contigs.RAST.CDS.1642) and (ERR1022420.contigs.RAST.CDS.851 or ERR1022420.contigs.RAST.CDS.5792 or ERR1022420.contigs.RAST.CDS.1642)

4. Transketolase (TKT1), EC 2.2.1.1
   alpha-D-Ribose 5-phosphate + D-xylulose 5-phosphate(2-) ⇌ Glyceraldehyde 3-phosphate + Sedoheptulose 7-phosphate  (cytosol)
   Genes: (ERR1022420.contigs.RAST.CDS.3671 or ERR1022420.contigs.RAST.CDS.5964 or ERR1022420.contigs.RAST.CDS.4491) or (ERR1022420.contigs.RAST.CDS.4490 or ERR1022420.contigs.RAST.CDS.3670 or ERR1022420.contigs.RAST.CDS.5963)

5. Transketolase (TKT2), EC 2.2.1.1
   D-Erythrose 4-phosphate + D-xylulose 5-phosphate(2-) ⇌ D-Fructose 6-phosphate + Glyceraldehyde 3-phosphate  (cytosol)
   Genes: (ERR1022420.contigs.RAST.CDS.3671 or ERR1022420.contigs.RAST.CDS.5964 or ERR1022420.contigs.RAST.CDS.4491) or (ERR1022420.contigs.RAST.CDS.3670 or ERR1022420.contigs.RAST.CDS.5963 or ERR1022420.contigs.RAST.CDS.4490)

6. ATPSedoheptulose 7-phosphate 1-phosphotransferase (PFK_3), EC 2.7.1.11
   ATP + Sedoheptulose 7-phosphate → ADP + H+ + Sedoheptulose 1,7-bisphosphate  (cytosol)
   Genes: ERR1022420.contigs.RAST.CDS.6673 or ERR1022420.contigs.RAST.CDS.2922 or ERR1022420.contigs.RAST.CDS.3987 or ERR1022420.contigs.RAST.CDS.3988 or ERR1022420.contigs.RAST.CDS.5975 or ERR1022420.contigs.RAST.CDS.917

7. Sedoheptulose 1,7-bisphosphate D-glyceraldehyde-3-phosphate-lyase (FBA3), EC 4.1.2.13
   Sedoheptulose 1,7-bisphosphate ⇌ Dihydroxyacetone phosphate + D-Erythrose 4-phosphate  (cytosol)
   Genes: ERR1022420.contigs.RAST.CDS.3986 or ERR1022420.contigs.RAST.CDS.5831 or ERR1022420.contigs.RAST.CDS.6672 or ERR1022420.contigs.RAST.CDS.2390

8. Gluconate dehydratase (GLCND), EC 4.2.1.39
   D-gluconate → 2-Dehydro-3-deoxy-D-gluconate + H2O  (cytosol)
   Genes: ERR1022420.contigs.RAST.CDS.998

9. Ribokinase (RBK), EC 2.7.1.15
   ATP + D-ribose → ADP + H+ + alpha-D-Ribose 5-phosphate  (cytosol)
   Genes: ERR1022420.contigs.RAST.CDS.2717 or ERR1022420.contigs.RAST.CDS.4854 or ERR1022420.contigs.RAST.CDS.2014

10. Phosphoribosylpyrophosphate Synthetase (PRPPS), EC 2.7.6.1
   ATP + alpha-D-Ribose 5-phosphate ⇌ AMP + H+ + 5-Phospho-alpha-D-ribose 1-diphosphate  (cytosol)
   Genes: ERR1022420.contigs.RAST.CDS.4198 or ERR1022420.contigs.RAST.CDS.5602

11. Ribose-5-Phosphate Isomerase (RPI), EC 5.3.1.6
   alpha-D-Ribose 5-phosphate ⇌ D-ribulose 5-phosphate(2-)  (cytosol)
   Genes: ERR1022420.contigs.RAST.CDS.4701 or ERR1022420.contigs.RAST.CDS.6191

12. Ribulose 5-Phosphate 3-Epimerase (RPE), EC 5.1.3.1
   D-ribulose 5-phosphate(2-) ⇌ D-xylulose 5-phosphate(2-)  (cytosol)
   Genes: ERR1022420.contigs.RAST.CDS.3112 or ERR1022420.contigs.RAST.CDS.3411

13. D-Xylulose 5-phosphate D-glyceraldehyde-3-phosphate-lyase (XU5PG3PL), EC 4.1.2.22
   phosphate + D-xylulose 5-phosphate(2-) → Acetyl phosphate + Glyceraldehyde 3-phosphate + H2O  (cytosol)
   Genes: ERR1022420.contigs.RAST.CDS.1515

14. Xylulokinase (XYLK), EC 2.7.1.17
   ATP + D-xylulose → ADP + H+ + D-xylulose 5-phosphate(2-)  (cytosol)
   Genes: ERR1022420.contigs.RAST.CDS.852 or ERR1022420.contigs.RAST.CDS.5062